# Styrene degradation - Natronococcus occultus
KEGG pathway nou00643
Organism: Natronococcus occultus (Prokaryotes > Archaea > Methanobacteriota > Natronococcus)
Genes are placed on KEGG's reference pathway by orthology. The organism may not use every step.
Class: Metabolism > Xenobiotics biodegradation and metabolism

[Reactions]
Acrylamide => Acrylic acid. Acrylic acid + Ammonia <=> Acrylamide + H2O (R05551, EC 3.5.1.4). Catalysed by amidase: Natoc_0309, Natoc_0588, Natoc_0755, Natoc_1216, Natoc_1891, Natoc_2013, Natoc_2312, Natoc_4130.
3-Vinylcatechol => 2-Hydroxy-6-oxoocta-2,4,7-trienoate. 3-Vinylcatechol + Oxygen <=> 2-Hydroxy-6-oxoocta-2,4,7-trienoate (R05404, EC 1.13.11.2). Catalysed by catechol 2,3-dioxygenase: Natoc_1236.
2-Phenylacetamide => Phenylacetic acid. 2-Phenylacetamide + H2O <=> Phenylacetic acid + Ammonia (R02540, EC 3.5.1.4). Catalysed by amidase: Natoc_0309, Natoc_0588, Natoc_0755, Natoc_1216, Natoc_1891, Natoc_2013, Natoc_2312, Natoc_4130.
